MapMan bin: Cellular respiration > glycolysis > cytosolic glycolysis > triose-phosphate isomerase
Species: Tarenaya hassleriana
Database: MapMan bin assignment (PLAZA 5.0)
Identifier: 2.1.1.3
Parent bin: Cellular respiration > glycolysis > cytosolic glycolysis

Genes assigned to this bin (3):
- THA.LOC104807802
- THA.LOC104810776
- THA.LOC104824276
